Organism: Candidatus Methanoplasma termitum. Proteins placed by automatic annotation (unreviewed entries).

Sub-pathway: D-ribose 5-phosphate from D-ribulose 5-phosphate (non-oxidative stage)
Step 1 of 1: ribose-5-phosphate isomerase (EC 5.3.1.6). Genes: rpiA (Mpt1_c10780, A0A0A7LHF3)
  aldehydo-D-ribose 5-phosphate = D-ribulose 5-phosphate [RHEA:14657]

Sub-pathway: D-glyceraldehyde 3-phosphate and beta-D-fructose 6-phosphate from D-ribose 5-phosphate and D-xylulose 5-phosphate (non-oxidative stage)
Step 2 of 3: transaldolase (EC 2.2.1.2). Genes: tal (Mpt1_c12800, A0A0A7LFV9)
  D-sedoheptulose 7-phosphate + D-glyceraldehyde 3-phosphate = D-erythrose 4-phosphate + beta-D-fructose 6-phosphate [RHEA:17053]

Pathway: pentose phosphate pathway (carbohydrate degradation) in Candidatus Methanoplasma termitum.
